Organism: Arabidopsis thaliana
Source: MapMan bin assignment (PLAZA 5.0)

Genes assigned to this bin (2):
- DIN9 (Mannose-6-phosphate isomerase, type I)
- MEE31 (Mannose-6-phosphate isomerase, type I)

MapMan bin: Carbohydrate metabolism > mannose metabolism > phosphomannose isomerase (PMI)
Identifier: 3.6.1
Parent bin: Carbohydrate metabolism > mannose metabolism
